Organism: Carica papaya
Source: MapMan bin assignment (PLAZA 5.0)

Genes assigned to this bin (9):
Cpa.g.sc2279.1 Cpa.g.sc201.1 Cpa.g.sc82.74 Cpa.g.sc48.86 Cpa.g.sc2196.1 Cpa.g.sc13.202 Cpa.g.sc201.3 Cpa.g.sc139.10 Cpa.g.sc38.53

MapMan bin: Redox homeostasis > controlled reactive oxygen generation > NADPH-oxidase (Rboh)
Identifier: 10.1.1
Parent bin: Redox homeostasis > controlled reactive oxygen generation
